naproxen pharmacodynamics pathway
Pan paniscus, Rat Genome Database Pathway Ontology annotations

The pathway of naproxen-target interaction and of the biochemical or physiological responses to drug. Naproxen is an inhibitor of cyclooxygenase enzymes used in the treatment of pain and inflammation. Genetic variations can cause differences in the response of the organism to the drug.

Identifier: PW:0001915
Parent terms: is a naproxen drug pathway
Evidence codes: ISO sequence orthology

Genes annotated directly: ISO from SMPDB (27):
- AKR1C3 (aldo-keto reductase family 1 member C3)
- ALOX12 (arachidonate 12-lipoxygenase, 12S type)
- ALOX12B (arachidonate 12-lipoxygenase, 12R type)
- ALOX15 (arachidonate 15-lipoxygenase)
- ALOX5 (arachidonate 5-lipoxygenase)
- CBR1 (carbonyl reductase 1)
- CYP2B6 (cytochrome P450 family 2 subfamily B member 6)
- CYP2C8 (cytochrome P450 family 2 subfamily C member 8)
- CYP2E1 (cytochrome P450 family 2 subfamily E member 1)
- CYP2J2 (cytochrome P450 family 2 subfamily J member 2)
- CYP2U1 (cytochrome P450 family 2 subfamily U member 1)
- CYP4A11 (cytochrome P450 family 4 subfamily A member 11)
- CYP4F3 (cytochrome P450 family 4 subfamily F member 3)
- CYP4F8 (cytochrome P450 family 4 subfamily F member 8)
- EPHX2 (epoxide hydrolase 2)
- GGT1 (gamma-glutamyltransferase 1)
- GPX1 (glutathione peroxidase 1)
- LOC100971127 (arachidonate 15-lipoxygenase type B)
- LTA4H (leukotriene A4 hydrolase)
- LTC4S (leukotriene C4 synthase)
- PRXL2B (peroxiredoxin like 2B)
- PTGDS (prostaglandin D2 synthase)
- PTGES (prostaglandin E synthase)
- PTGIS (prostaglandin I2 synthase)
- PTGS1 (prostaglandin-endoperoxide synthase 1)
- PTGS2 (prostaglandin-endoperoxide synthase 2)
- TBXAS1 (thromboxane A synthase 1)
